Menaquinone biosynthesis in Glycomyces buryatensis

Class: Quinol/quinone metabolism. Proteins placed by automatic annotation (unreviewed entries).

Sub-pathway: menaquinol from 1,4-dihydroxy-2-naphthoate
Step 2 of 2: demethylmenaquinone methyltransferase (EC 2.1.1.163). Genes: menG (FAB82_14285, A0A4V4HS93)
  a 2-demethylmenaquinol + S-adenosyl-L-methionine = a menaquinol + S-adenosyl-L-homocysteine + H(+) [RHEA:42640]

Not placed at a step:
Member: futalosine hydrolase (EC 3.2.2.26). Genes: mqnB (FAB82_01780, A0A4S8QPT7)
  futalosine + H2O = dehypoxanthine futalosine + hypoxanthine [RHEA:25904]
Member: aminodeoxyfutalosine synthase (EC 2.5.1.120). Genes: mqnE (FAB82_12320, A0A4S8QKS4)
  3-[(1-carboxyvinyl)-oxy]benzoate + S-adenosyl-L-methionine + H2O = 6-amino-6-deoxyfutalosine + hydrogencarbonate + L-methionine + H(+) [RHEA:33075]
Member: cyclic dehypoxanthinyl futalosine synthase (EC 1.21.98.1). Genes: mqnC (FAB82_12360, A0A4S8QE17)
  dehypoxanthine futalosine + S-adenosyl-L-methionine = cyclic dehypoxanthinylfutalosinate + 5'-deoxyadenosine + L-methionine + H(+) [RHEA:33083]
Member: 5,8-dihydroxy-2-naphthoate synthase (EC 4.1.99.29). Genes: mqnD (FAB82_01785, A0A4S8QPV7)
  cyclic dehypoxanthinylfutalosinate = 1,4-dihydroxy-6-naphthoate + dihydroxyacetone [RHEA:33087]
Member: chorismate dehydratase (EC 4.2.1.151). Genes: mqnA (FAB82_12350, A0A4S8QAP9)
  chorismate = 3-[(1-carboxyvinyl)-oxy]benzoate + H2O [RHEA:40051]
